L-leucine biosynthesis in Okibacterium fritillariae

Class: Amino-acid biosynthesis. Proteins placed by automatic annotation (unreviewed entries).

Sub-pathway: L-leucine from 3-methyl-2-oxobutanoate
Step 1 of 4: 2-isopropylmalate synthase (EC 2.3.3.13). Genes: leuA (SAMN06309945_1422, A0A1T5JCG1)
  3-methyl-2-oxobutanoate + acetyl-CoA + H2O = (2S)-2-isopropylmalate + CoA + H(+) [RHEA:21524]
Step 2 of 4: 3-isopropylmalate dehydratase (EC 4.2.1.33). Genes: leuC (SAMN06309945_1254, A0A1T5J5X0), leuD (SAMN06309945_1255, A0A1T5J623)
  (2R,3S)-3-isopropylmalate = (2S)-2-isopropylmalate [RHEA:32287]
Step 3 of 4: 3-isopropylmalate dehydrogenase (EC 1.1.1.85). Genes: leuB (SAMN06309945_1214, A0A1T5J569)
  (2R,3S)-3-isopropylmalate + NAD(+) = 4-methyl-2-oxopentanoate + CO2 + NADH [RHEA:32271]
Step 4 of 4: branched-chain-amino-acid transaminase (EC 2.6.1.42). Genes: SAMN06309945_1215 (A0A1T5J535)
  L-isoleucine + 2-oxoglutarate = (S)-3-methyl-2-oxopentanoate + L-glutamate [RHEA:24801]
  L-leucine + 2-oxoglutarate = 4-methyl-2-oxopentanoate + L-glutamate [RHEA:18321]
  L-valine + 2-oxoglutarate = 3-methyl-2-oxobutanoate + L-glutamate [RHEA:24813]
